Organism: Avicennia marina
Source: MapMan bin assignment (PLAZA 5.0)

Genes assigned to this bin (2):
- MSTRG.21983
- MSTRG.24604

MapMan bin: Protein translocation > nucleus > nucleocytoplasmic transport > cargo receptor activities > import karyopherin (SAD2/EMA1)
Identifier: 23.5.1.2.8
Parent bin: Protein translocation > nucleus > nucleocytoplasmic transport > cargo receptor activities
